One subsystem of EMBL GEMs Mycobacterium longobardum DSM 45394, a genome-scale metabolic model of Mycobacterium longobardum DSM 45394: 40 reactions and 34 genes.
The model file names no subsystems; reactions are grouped by the subsystem or pathway that their identifiers have in BiGG, VMH, KEGG or MetaCyc, so a group may be only a fragment of its pathway.

1. Acetyl-CoA acyltransferase (hexadecanoyl-CoA), (r)
   3-Oxooctadecanoyl-CoA + CoA ⇌ Acetyl-CoA + Palmitoyl-CoA (n-C16:0CoA)  (cytosol)
   Genes: WP_085262840.1 or WP_085265453.1 or WP_085265799.1

2. Acetyl-CoA C-acetyltransferase, EC 2.3.1.9
   2 Acetyl-CoA ⇌ Acetoacetyl-CoA + CoA  (cytosol)
   Genes: WP_085262840.1 or WP_085262933.1 or WP_085263173.1 or WP_085265289.1 or WP_085265453.1 or WP_085265799.1 or WP_085266234.1 or WP_085266434.1

3. 3-ketoacyl-CoA thiolase, EC 2.3.1.9
   Acetoacetyl-CoA + CoA → 2 Acetyl-CoA  (cytosol)
   Genes: WP_085262840.1 or WP_085265799.1

4. Acetyl-CoA C-acyltransferase (butanoyl-CoA) (r), EC 2.3.1.9
   Acetyl-CoA + Butanoyl-CoA ⇌ 3-Oxohexanoyl-CoA + CoA  (cytosol)
   Genes: WP_085262840.1 or WP_085262933.1 or WP_085265453.1 or WP_085265799.1

5. Acetyl-CoA C-acyltransferase (hexanoyl-CoA) (r), EC 2.3.1.9
   Acetyl-CoA + Hexanoyl-CoA (n-C6:0CoA) ⇌ 3-Oxooctanoyl-CoA + CoA  (cytosol)
   Genes: WP_085262840.1 or WP_085262933.1 or WP_085265453.1 or WP_085265799.1

6. Acetyl-CoA C-acyltransferase (octanoyl-CoA) (r), EC 2.3.1.9
   Acetyl-CoA + Octanoyl-CoA (n-C8:0CoA) ⇌ 3-Oxodecanoyl-CoA + CoA  (cytosol)
   Genes: WP_085262840.1 or WP_085262933.1 or WP_085265453.1 or WP_085265799.1

7. Acetyl-CoA C-acyltransferase (dodecanoyl-CoA) (r), EC 2.3.1.9
   Acetyl-CoA + Dodecanoyl-CoA (n-C12:0CoA) ⇌ 3-Oxotetradecanoyl-CoA + CoA  (cytosol)
   Genes: WP_085262840.1 or WP_085262933.1 or WP_085265453.1 or WP_085265799.1

8. Acetyl-CoA C-acyltransferase (tetradecanoyl-CoA) (r), EC 2.3.1.9
   Acetyl-CoA + Tetradecanoyl-CoA (n-C14:0CoA) ⇌ 3-Oxohexadecanoyl-CoA + CoA  (cytosol)
   Genes: WP_085262840.1 or WP_085262933.1 or WP_085265453.1 or WP_085265799.1

9. 3-hydroxyacyl-CoA dehydrogenase (3-oxohexadecanoyl-CoA), EC 1.1.1.35
   3-Oxohexadecanoyl-CoA + H+ + NADH ⇌ (S)-3-Hydroxyhexadecanoyl-CoA + NAD+  (cytosol)

10. 3-hydroxyacyl-CoA dehydratase (3-hydroxyhexadecanoyl-CoA), EC 4.2.1.74
   (S)-3-Hydroxyhexadecanoyl-CoA ⇌ H2O + Trans-Hexadec-2-enoyl-CoA  (cytosol)
   Genes: WP_085262930.1 or WP_085263192.1 or WP_085263305.1 or WP_085264616.1 or WP_085264758.1 or WP_085264964.1 or WP_085264970.1 or WP_085265031.1 or WP_085265923.1

11. Acyl-CoA dehydrogenase (hexadecanoyl-CoA), EC 1.3.99.3
   FAD + Palmitoyl-CoA (n-C16:0CoA) ⇌ FADH2 + Trans-Hexadec-2-enoyl-CoA  (cytosol)
   Genes: WP_046286804.1 or WP_085262791.1 or WP_085262888.1 or WP_085263319.1 or WP_085263819.1 or WP_085265151.1 or WP_085265348.1 or WP_085266649.1

12. 3-cis-2-trans-enoyl-CoA isomerase, EC 5.3.3.8
   Hexadecenoyl-CoA (n-C16:1CoA) ⇌ Trans-Hexadec-2-enoyl-CoA  (cytosol)
   Genes: WP_085263192.1 or WP_085263305.1 or WP_085264758.1 or WP_085264964.1 or WP_085264970.1 or WP_085265031.1 or WP_085265923.1

13. 3-hydroxyacyl-CoA dehydrogenase (3-oxohexadecanoyl-CoA), EC 1.1.1.35
   (S)-3-Hydroxyhexadecanoyl-CoA + NAD+ → 3-Oxohexadecanoyl-CoA + H+ + NADH  (cytosol)
   Genes: WP_085265795.1

14. Acetyl-CoA carboxylase, EC 6.4.1.2
   Acetyl-CoA + ATP + Bicarbonate → ADP + H+ + Malonyl-CoA + Phosphate  (cytosol)
   Genes: (WP_085265030.1 and WP_085266780.1) or (WP_085265067.1 and WP_085266875.1) or (WP_085266779.1 and WP_085266780.1)

15. Malonyl-CoA-ACP transacylase, EC 2.3.1.86
   Acyl carrier protein + Malonyl-CoA ⇌ CoA + Malonyl-[acyl-carrier protein]  (cytosol)
   Genes: WP_085263958.1

16. Beta-ketoacyl-ACP synthase, EC 2.3.1.86
   Acetyl-ACP + H+ + Malonyl-[acyl-carrier protein] → Acyl carrier protein + Acetoacetyl-ACP + CO2  (cytosol)
   Genes: WP_085265979.1

17. Acetyl-CoA ACP transacylase, EC 2.3.1.86
   Acyl carrier protein + Acetyl-CoA ⇌ Acetyl-ACP + CoA  (cytosol)

18. Acyl-CoA dehydrogenase (butanoyl-CoA), EC 1.3.99.3
   Butanoyl-CoA + FAD ⇌ Crotonoyl-CoA + FADH2  (cytosol)
   Genes: WP_046286804.1 or WP_085262791.1 or WP_085262888.1 or WP_085263087.1 or WP_085263319.1 or WP_085263819.1 or WP_085265151.1 or WP_085265348.1 or WP_085266649.1

19. 3-hydroxyacyl-CoA dehydratase (3-hydroxybutanoyl-CoA), EC 4.2.1.55
   (S)-3-Hydroxybutanoyl-CoA ⇌ Crotonoyl-CoA + H2O  (cytosol)
   Genes: WP_085262930.1 or WP_085263192.1 or WP_085263305.1 or WP_085264616.1 or WP_085264758.1 or WP_085264964.1 or WP_085264970.1 or WP_085265031.1 or WP_085265923.1

20. Acyl-CoA dehydrogenase (hexanoyl-CoA), EC 1.3.99.3
   FAD + Hexanoyl-CoA (n-C6:0CoA) ⇌ FADH2 + Trans-Hex-2-enoyl-CoA  (cytosol)
   Genes: WP_046286804.1 or WP_085262791.1 or WP_085262888.1 or WP_085263087.1 or WP_085263319.1 or WP_085263819.1 or WP_085265151.1 or WP_085265348.1 or WP_085266649.1

21. 3-hydroxyacyl-CoA dehydratase (3-hydroxyhexanoyl-CoA), EC 4.2.1.74
   (S)-3-Hydroxyhexanoyl-CoA ⇌ H2O + Trans-Hex-2-enoyl-CoA  (cytosol)
   Genes: WP_085262930.1 or WP_085263192.1 or WP_085263305.1 or WP_085264616.1 or WP_085264758.1 or WP_085264964.1 or WP_085264970.1 or WP_085265031.1 or WP_085265923.1

22. Acyl-CoA dehydrogenase (octanoyl-CoA), EC 1.3.99.3
   FAD + Octanoyl-CoA (n-C8:0CoA) ⇌ FADH2 + Trans-Oct-2-enoyl-CoA  (cytosol)
   Genes: WP_046286804.1 or WP_085262791.1 or WP_085262888.1 or WP_085263319.1 or WP_085263819.1 or WP_085265151.1 or WP_085265348.1 or WP_085266649.1

23. 3-hydroxyacyl-CoA dehydratase (3-hydroxyoctanoyl-CoA), EC 4.2.1.74
   (S)-3-Hydroxyoctanoyl-CoA ⇌ H2O + Trans-Oct-2-enoyl-CoA  (cytosol)
   Genes: WP_085262930.1 or WP_085263192.1 or WP_085263305.1 or WP_085264616.1 or WP_085264758.1 or WP_085264964.1 or WP_085264970.1 or WP_085265031.1 or WP_085265923.1

24. Acyl-CoA dehydrogenase (dodecanoyl-CoA), EC 1.3.99.3
   Dodecanoyl-CoA (n-C12:0CoA) + FAD → Trans-Dodec-2-enoyl-CoA + FADH2  (cytosol)
   Genes: WP_046286804.1 or WP_085262791.1 or WP_085262888.1 or WP_085263319.1 or WP_085263819.1 or WP_085265151.1 or WP_085265348.1 or WP_085266649.1

25. 3-hydroxyacyl-CoA dehydratase (3-hydroxydodecanoyl-CoA), EC 4.2.1.74
   (S)-3-Hydroxydodecanoyl-CoA ⇌ Trans-Dodec-2-enoyl-CoA + H2O  (cytosol)
   Genes: WP_085262930.1 or WP_085263192.1 or WP_085263305.1 or WP_085264758.1 or WP_085264964.1 or WP_085264970.1 or WP_085265031.1 or WP_085265923.1

26. Acyl-CoA dehydrogenase (tetradecanoyl-CoA), EC 1.3.99.3
   FAD + Tetradecanoyl-CoA (n-C14:0CoA) ⇌ FADH2 + Trans-Tetradec-2-enoyl-CoA  (cytosol)
   Genes: WP_046286804.1 or WP_085262791.1 or WP_085262888.1 or WP_085263319.1 or WP_085263819.1 or WP_085265151.1 or WP_085265348.1 or WP_085266649.1

27. 3-cis-2-trans-enoyl-CoA isomerase, EC 5.3.3.8
   Tetradecenoyl-CoA (n-C14:1CoA) ⇌ Trans-Tetradec-2-enoyl-CoA  (cytosol)
   Genes: WP_085263192.1 or WP_085263305.1 or WP_085264758.1 or WP_085264964.1 or WP_085264970.1 or WP_085265031.1 or WP_085265923.1

28. 3-hydroxyacyl-CoA dehydratase (3-hydroxytetradecanoyl-CoA), EC 4.2.1.74
   (S)-3-Hydroxytetradecanoyl-CoA ⇌ H2O + Trans-Tetradec-2-enoyl-CoA  (cytosol)
   Genes: WP_085262930.1 or WP_085263192.1 or WP_085263305.1 or WP_085264616.1 or WP_085264758.1 or WP_085264964.1 or WP_085264970.1 or WP_085265031.1 or WP_085265923.1

29. Acyl-CoA dehydrogenase (octadecanoyl-CoA)
   FAD + Stearoyl-CoA (n-C18:0CoA) ⇌ FADH2 + Trans-Octadec-2-enoyl-CoA  (cytosol)
   Genes: WP_046286804.1 or WP_085262791.1 or WP_085262888.1 or WP_085263319.1 or WP_085263819.1 or WP_085265151.1 or WP_085265348.1 or WP_085266649.1

30. 3-cis-2-trans-enoyl-CoA isomerase, EC 5.3.3.8
   Octadecenoyl-CoA (n-C18:1CoA) ⇌ Trans-Octadec-2-enoyl-CoA  (cytosol)
   Genes: WP_085263192.1 or WP_085263305.1 or WP_085264758.1 or WP_085264964.1 or WP_085264970.1 or WP_085265031.1 or WP_085265923.1

31. 3-hydroxyacyl-CoA dehydratase (3-hydroxyoctadecanoyl-CoA), EC 4.2.1.134
   (S)-3-Hydroxyoctadecanoyl-CoA ⇌ H2O + Trans-Octadec-2-enoyl-CoA  (cytosol)
   Genes: WP_085263192.1 or WP_085263305.1 or WP_085264758.1 or WP_085264964.1 or WP_085264970.1 or WP_085265031.1 or WP_085265923.1

32. 3-hydroxyacyl-CoA dehydratase (3-hydroxydecanoyl-CoA), EC 4.2.1.74
   (S)-3-Hydroxydecanoyl-CoA ⇌ Trans-Dec-2-enoyl-CoA + H2O  (cytosol)
   Genes: WP_085262930.1 or WP_085263192.1 or WP_085263305.1 or WP_085264616.1 or WP_085264758.1 or WP_085264964.1 or WP_085264970.1 or WP_085265031.1 or WP_085265923.1

33. Acyl-CoA dehydrogenase (decanoyl-CoA), EC 1.3.99.3
   Decanoyl-CoA (n-C10:0CoA) + FAD ⇌ Trans-Dec-2-enoyl-CoA + FADH2  (cytosol)
   Genes: WP_046286804.1 or WP_085262791.1 or WP_085262888.1 or WP_085263319.1 or WP_085263819.1 or WP_085265151.1 or WP_085265348.1 or WP_085266649.1

34. 3-hydroxyacyl-CoA dehydrogenase (acetoacetyl-CoA), EC 1.1.1.35
   (S)-3-Hydroxybutanoyl-CoA + NAD+ → Acetoacetyl-CoA + H+ + NADH  (cytosol)
   Genes: WP_085265795.1

35. 3-hydroxyacyl-CoA dehydrogenase (3-oxohexanoyl-CoA), EC 1.1.1.35
   (S)-3-Hydroxyhexanoyl-CoA + NAD+ → 3-Oxohexanoyl-CoA + H+ + NADH  (cytosol)
   Genes: WP_085265795.1

36. 3-hydroxyacyl-CoA dehydrogenase (3-oxooctanoyl-CoA), EC 1.1.1.35
   (S)-3-Hydroxyoctanoyl-CoA + NAD+ → 3-Oxooctanoyl-CoA + H+ + NADH  (cytosol)
   Genes: WP_085265795.1

37. 3-hydroxyacyl-CoA dehydrogenase (3-oxodecanoyl-CoA), EC 1.1.1.35
   (S)-3-Hydroxydecanoyl-CoA + NAD+ → 3-Oxodecanoyl-CoA + H+ + NADH  (cytosol)
   Genes: WP_085265795.1

38. 3-hydroxyacyl-CoA dehydrogenase (3-oxododecanoyl-CoA), EC 1.1.1.35
   (S)-3-Hydroxydodecanoyl-CoA + NAD+ → 3-Oxododecanoyl-CoA + H+ + NADH  (cytosol)
   Genes: WP_085265795.1

39. Acetyl-CoA C-acyltransferase (decanoyl-CoA) (r), EC 2.3.1.9
   3-Oxododecanoyl-CoA + CoA → Acetyl-CoA + Decanoyl-CoA (n-C10:0CoA)  (cytosol)
   Genes: WP_085262840.1 or WP_085262933.1 or WP_085265453.1 or WP_085265799.1

40. 3-hydroxyacyl-CoA dehydrogenase (3-oxotetradecanoyl-CoA), EC 1.1.1.35
   (S)-3-Hydroxytetradecanoyl-CoA + NAD+ → 3-Oxotetradecanoyl-CoA + H+ + NADH  (cytosol)
   Genes: WP_085265795.1

Genes: WP_085262840.1, WP_085262933.1, WP_085263173.1, WP_085265289.1, WP_085265453.1, WP_085265799.1, WP_085266234.1, WP_085266434.1, WP_085265030.1, WP_085266780.1, WP_085265067.1, WP_085266875.1, WP_085266779.1, WP_046286804.1, WP_085262791.1, WP_085262888.1, WP_085263087.1, WP_085263319.1, WP_085263819.1, WP_085265151.1, WP_085265348.1, WP_085266649.1, WP_085263192.1, WP_085263305.1, WP_085264758.1, WP_085264964.1, WP_085264970.1, WP_085265031.1, WP_085265923.1, WP_085262930.1, WP_085264616.1, WP_085265795.1, WP_085265979.1, WP_085263958.1

Subsystem: Membrane Lipid Metabolism